A KEGG organism pathway
Organism: Rhizobium sullae (Prokaryotes > Bacteria > Alphaproteobacteria > Rhizobium)
Genes are placed on KEGG's reference pathway by orthology. The organism may not use every step.

Reactions:
* Ubiquinone + NADH + H+ => Ubiquinol + NAD+. Ubiquinone + NADH + H+ + 4 H+ <=> Ubiquinol + NAD+ + 4 H+ (R11945, EC 7.1.1.2). Catalysed by NADH-quinone oxidoreductase subunit A: N2599_10650, N2599_27615; NADH-quinone oxidoreductase subunit B: N2599_10645, N2599_20890, N2599_27610; NADH-quinone oxidoreductase subunit C: N2599_10640.

Compounds on the reference map, across all species:
H2O; ATP; NAD+; NADH; Oxygen; ADP; Orthophosphate; Diphosphate; Succinate; H+; Fumarate; Triphosphate

Name of this pathway: Oxidative phosphorylation - Rhizobium sullae
KEGG pathway rsul00190
Class: Metabolism > Energy metabolism

Modules complete in this genome:
* Cytochrome c oxidase, cbb3-type (M00156)
* Cytochrome bd ubiquinol oxidase (M00153)
* NADH:quinone oxidoreductase, prokaryotes (M00144)
* Succinate dehydrogenase, prokaryotes (M00149)
* Cytochrome bc1 complex respiratory unit (M00151)
* Cytochrome c oxidase, prokaryotes (M00155)
* Cytochrome o ubiquinol oxidase (M00417)
* F-type ATPase, prokaryotes and chloroplasts (M00157)
